Glycolysis / Gluconeogenesis - Thermomonospora curvata
KEGG pathway tcu00010
Organism: Thermomonospora curvata (Prokaryotes > Bacteria > Actinomycetota > Thermomonospora)
The steps and any description are KEGG's general ones. This genome's genes are matched to them by orthology.
Class: Metabolism > Carbohydrate metabolism

## Glycolysis (Embden-Meyerhof pathway), glucose => pyruvate (module M00001, complete in this genome)
1. alpha-D-Glucose => alpha-D-Glucose 6-phosphate. ATP + alpha-D-Glucose <=> ADP + alpha-D-Glucose 6-phosphate (R01786, EC 2.7.1.2). Catalysed by glucokinase: Tcur_1743; glucokinase: Tcur_3047, Tcur_1056.
2. alpha-D-Glucose 6-phosphate <=> D-Fructose 6-phosphate (R13199, EC 5.3.1.9). Catalysed by glucose-6-phosphate isomerase: Tcur_2212; glucose/mannose-6-phosphate isomerase: Tcur_4061.
3. D-Fructose 6-phosphate => D-Fructose 1,6-bisphosphate. ATP + D-Fructose 6-phosphate <=> ADP + D-Fructose 1,6-bisphosphate (R00756, EC 2.7.1.11). Catalysed by ATP-dependent phosphofructokinase / diphosphate-dependent phosphofructokinase: Tcur_3043.
4. D-Fructose 1,6-bisphosphate <=> Glycerone phosphate + D-Glyceraldehyde 3-phosphate (R01068, EC 4.1.2.13). Catalysed by fructose-bisphosphate aldolase, class II: Tcur_0207.
5. Glycerone phosphate <=> D-Glyceraldehyde 3-phosphate. D-Glyceraldehyde 3-phosphate <=> Glycerone phosphate (R01015, EC 5.3.1.1). Catalysed by triosephosphate isomerase (TIM): Tcur_2200.
6. D-Glyceraldehyde 3-phosphate <=> 3-Phospho-D-glyceroyl phosphate. D-Glyceraldehyde 3-phosphate + Orthophosphate + NAD+ <=> 3-Phospho-D-glyceroyl phosphate + NADH + H+ (R01061, EC 1.2.1.12). Catalysed by glyceraldehyde 3-phosphate dehydrogenase (phosphorylating): Tcur_2198.
7. 3-Phospho-D-glyceroyl phosphate <=> 3-Phospho-D-glycerate. ATP + 3-Phospho-D-glycerate <=> ADP + 3-Phospho-D-glyceroyl phosphate (R01512, EC 2.7.2.3). Catalysed by phosphoglycerate kinase: Tcur_2199.
8. 3-Phospho-D-glycerate <=> 2-Phospho-D-glycerate. 2-Phospho-D-glycerate <=> 3-Phospho-D-glycerate (R01518, EC 5.4.2.11). Catalysed by 2,3-bisphosphoglycerate-dependent phosphoglycerate mutase: Tcur_0697.
9. 2-Phospho-D-glycerate <=> Phosphoenolpyruvate. 2-Phospho-D-glycerate <=> Phosphoenolpyruvate + H2O (R00658, EC 4.2.1.11). Catalysed by enolase 1/2/3: Tcur_1036.
10. Phosphoenolpyruvate => Pyruvate. ATP + Pyruvate <=> ADP + Phosphoenolpyruvate (R00200, EC 2.7.1.40). Catalysed by pyruvate kinase: Tcur_2862.

## Gluconeogenesis, oxaloacetate => fructose-6P (module M00003, complete in this genome)
1. Oxaloacetate => Phosphoenolpyruvate. GTP + Oxaloacetate <=> GDP + Phosphoenolpyruvate + CO2 (R00431, EC 4.1.1.32). Catalysed by phosphoenolpyruvate carboxykinase (GTP): Tcur_2819. Alternatively: ITP + Oxaloacetate <=> IDP + Phosphoenolpyruvate + CO2 (R00726, EC 4.1.1.32). Catalysed by phosphoenolpyruvate carboxykinase (GTP): Tcur_2819.
2. Phosphoenolpyruvate <=> 2-Phospho-D-glycerate. Reaction R00658 (Tcur_1036), as in step 9 of module M00001.
3. 2-Phospho-D-glycerate <=> 3-Phospho-D-glycerate. Reaction R01518 (Tcur_0697), as in step 8 of module M00001.
4. 3-Phospho-D-glycerate <=> 3-Phospho-D-glyceroyl phosphate. Reaction R01512 (Tcur_2199), as in step 7 of module M00001.
5. 3-Phospho-D-glyceroyl phosphate <=> D-Glyceraldehyde 3-phosphate. Reaction R01061 (Tcur_2198), as in step 6 of module M00001.
6. D-Glyceraldehyde 3-phosphate <=> Glycerone phosphate. Reaction R01015 (Tcur_2200), as in step 5 of module M00001.
7. Glycerone phosphate + D-Glyceraldehyde 3-phosphate <=> D-Fructose 1,6-bisphosphate. Reaction R01068 (Tcur_0207), as in step 4 of module M00001.
8. D-Fructose 1,6-bisphosphate => D-Fructose 6-phosphate. D-Fructose 1,6-bisphosphate + H2O <=> D-Fructose 6-phosphate + Orthophosphate (R00762, EC 3.1.3.11). Catalysed by fructose-1,6-bisphosphatase II: Tcur_1085.

## Pyruvate oxidation, pyruvate => acetyl-CoA (module M00307, complete in this genome)
1. Pyruvate + Thiamin diphosphate => 2-(alpha-Hydroxyethyl)thiamine diphosphate. Pyruvate + Thiamin diphosphate <=> 2-(alpha-Hydroxyethyl)thiamine diphosphate + CO2 (R00014, EC 1.2.4.1). Catalysed by pyruvate dehydrogenase E1 component: Tcur_1644.
2. 2-(alpha-Hydroxyethyl)thiamine diphosphate + Enzyme N6-(lipoyl)lysine <=> [Dihydrolipoyllysine-residue acetyltransferase] S-acetyldihydrolipoyllysine + Thiamin diphosphate (R03270, EC 1.2.4.1). Catalysed by pyruvate dehydrogenase E1 component: Tcur_1644.
3. [Dihydrolipoyllysine-residue acetyltransferase] S-acetyldihydrolipoyllysine <=> Acetyl-CoA + Enzyme N6-(dihydrolipoyl)lysine. Acetyl-CoA + Enzyme N6-(dihydrolipoyl)lysine <=> CoA + [Dihydrolipoyllysine-residue acetyltransferase] S-acetyldihydrolipoyllysine (R02569, EC 2.3.1.12). Catalysed by pyruvate dehydrogenase E2 component (dihydrolipoyllysine-residue acetyltransferase): Tcur_3093.
- Alternative to steps 1-3: Pyruvate => Acetyl-CoA. Pyruvate + CoA + NAD+ <=> Acetyl-CoA + CO2 + NADH + H+ (R00209, EC 1.2.1.104). Catalysed by pyruvate dehydrogenase E1 component: Tcur_1644; dihydrolipoyl dehydrogenase: Tcur_3092, Tcur_3815; pyruvate dehydrogenase E2 component (dihydrolipoyllysine-residue acetyltransferase): Tcur_3093. Alternatively: 2 Reduced ferredoxin + Acetyl-CoA + CO2 + 2 H+ <=> 2 Oxidized ferredoxin + Pyruvate + CoA (R01196, EC 1.2.7.11). Catalysed by 2-oxoglutarate/2-oxoacid ferredoxin oxidoreductase subunit alpha: Tcur_4391; 2-oxoglutarate/2-oxoacid ferredoxin oxidoreductase subunit beta: Tcur_4392.
4. Enzyme N6-(dihydrolipoyl)lysine <=> Enzyme N6-(lipoyl)lysine. Enzyme N6-(dihydrolipoyl)lysine + NAD+ <=> Enzyme N6-(lipoyl)lysine + NADH + H+ (R07618, EC 1.8.1.4). Catalysed by dihydrolipoyl dehydrogenase: Tcur_3092, Tcur_3815.

## Further reactions
- alpha-D-Glucose <=> beta-D-Glucose (R01602, EC 5.1.3.3). Catalysed by aldose 1-epimerase: Tcur_2973.
- beta-D-Glucose => beta-D-Glucose 6-phosphate. ATP + beta-D-Glucose <=> ADP + beta-D-Glucose 6-phosphate (R01600, EC 2.7.1.2). Catalysed by glucokinase: Tcur_1743; glucokinase: Tcur_3047, Tcur_1056.
- alpha-D-Glucose 6-phosphate <=> beta-D-Glucose 6-phosphate (R02739, EC 5.3.1.9). Catalysed by glucose-6-phosphate isomerase: Tcur_2212; glucose/mannose-6-phosphate isomerase: Tcur_4061.
- alpha-D-Glucose 6-phosphate <=> beta-D-Fructose 6-phosphate (R02740, EC 5.3.1.9). Catalysed by glucose-6-phosphate isomerase: Tcur_2212; glucose/mannose-6-phosphate isomerase: Tcur_4061.
- D-Fructose 6-phosphate <=> D-Fructose 1,6-bisphosphate. Diphosphate + D-Fructose 6-phosphate <=> Orthophosphate + D-Fructose 1,6-bisphosphate (R00764, EC 2.7.1.90). Catalysed by ATP-dependent phosphofructokinase / diphosphate-dependent phosphofructokinase: Tcur_3043.
- Pyruvate <=> Phosphoenolpyruvate. ATP + Pyruvate + Orthophosphate <=> AMP + Phosphoenolpyruvate + Diphosphate (R00206, EC 2.7.9.1). Catalysed by pyruvate, orthophosphate dikinase: Tcur_2566, Tcur_3217.
- Acetyl-CoA => Acetate. ATP + Acetate + CoA <=> ADP + Acetyl-CoA + Orthophosphate (R00229, EC 6.2.1.13). Catalysed by acetate---CoA ligase (ADP-forming): Tcur_0454.
- Acetate => Acetyl-CoA. ATP + Acetate + CoA <=> AMP + Diphosphate + Acetyl-CoA (R00235, EC 6.2.1.1). Catalysed by acetyl-CoA synthetase: Tcur_4841, Tcur_0883.
- Acetaldehyde <=> Acetate. Acetaldehyde + NAD+ + H2O <=> Acetate + NADH + H+ (R00710, EC 1.2.1.3). Catalysed by aldehyde dehydrogenase (NAD+): Tcur_2580, Tcur_0851, Tcur_1827.
- Ethanol <=> Acetaldehyde. Ethanol + NAD+ <=> Acetaldehyde + NADH + H+ (R00754, EC 1.1.1.1). Catalysed by alcohol dehydrogenase, propanol-preferring: Tcur_2810, Tcur_2022.
- D-Glucose 1-phosphate <=> alpha-D-Glucose 6-phosphate (R00959, EC 5.4.2.2). Catalysed by phosphoglucomutase: Tcur_1724.
- D-Glucose => alpha-D-Glucose 6-phosphate. Protein N(pi)-phospho-L-histidine + D-Glucose <=> Protein histidine + alpha-D-Glucose 6-phosphate (R02738, EC 2.7.1.199). Catalysed by sugar PTS system EIIA component: Tcur_4028.
- Salicin => Salicin 6-phosphate. Protein N(pi)-phospho-L-histidine + Salicin <=> Protein histidine + Salicin 6-phosphate (R04394, EC 2.7.1.-). Catalysed by sugar PTS system EIIA component: Tcur_4028.
- Salicin 6-phosphate => beta-D-Glucose 6-phosphate. Salicin 6-phosphate + H2O <=> Salicyl alcohol + beta-D-Glucose 6-phosphate (R05134, EC 3.2.1.86). Catalysed by 6-phospho-beta-glucosidase: Tcur_3858.
- Arbutin => Arbutin 6-phosphate. Protein N(pi)-phospho-L-histidine + Arbutin <=> Protein histidine + Arbutin 6-phosphate (R05132, EC 2.7.1.-). Catalysed by sugar PTS system EIIA component: Tcur_4028.
- Arbutin 6-phosphate => beta-D-Glucose 6-phosphate. Arbutin 6-phosphate + H2O <=> Hydroquinone + beta-D-Glucose 6-phosphate (R05133, EC 3.2.1.86). Catalysed by 6-phospho-beta-glucosidase: Tcur_3858.

## Modules complete in this genome
- Glycolysis, core module involving three-carbon compounds (M00002)
- Gluconeogenesis, oxaloacetate => fructose-6P (M00003)
- Glycolysis (Embden-Meyerhof pathway), glucose => pyruvate (M00001)
- Pyruvate oxidation, pyruvate => acetyl-CoA (M00307)
